Propanoyl-CoA degradation in Bombycilla garrulus

Class: Metabolic intermediate metabolism. Proteins placed by automatic annotation (unreviewed entries).

Sub-pathway: succinyl-CoA from propanoyl-CoA
Step 1 of 3: propionyl-CoA carboxylase (EC 6.4.1.3). Genes: Pcca (BOMGAR_R02315, A0A7L1MTG6)
  propanoyl-CoA + hydrogencarbonate + ATP = (S)-methylmalonyl-CoA + ADP + phosphate + H(+) [RHEA:23720]
  butanoyl-CoA + hydrogencarbonate + ATP = (2S)-ethylmalonyl-CoA + ADP + phosphate + H(+) [RHEA:59520]
